EMBL GEMs Lyngbya aestuarii BL J, a genome-scale metabolic model of Lyngbya aestuarii BL J: subsystems with one or two reactions
The model file names no subsystems; reactions are grouped by the subsystem or pathway that their identifiers have in BiGG, VMH, KEGG or MetaCyc, so a group may be only a fragment of its pathway.

Tyrosine metabolism
- H2O + NAD+ + 2-Hydroxy-5-carboxymethylmuconate-Semialdehyde => 2 H+ + NADH + 5-Carboxymethyl-2-hydroxymuconate in the cytosol. 4 carboxy 2 hydroxymuconate 6 semialdehyde dehydrogenase (EC 1.2.1.60), no gene assigned.
- 5-Carboxymethyl-2-hydroxymuconate => 5-Carboxy-2-oxohept-3-enedioate in the cytosol. 5 carboxymethyl 2 hydroxymuconate delta isomerase (EC 5.3.3.10), no gene assigned.

Carbohydrate Metabolism
- (S)-2-Acetolactate + H+ => CO2 + R Acetoin in the cytosol. Acetolactate decarboxylase (EC 4.1.1.5), no gene assigned.

Propanoate metabolism
- ATP + CoA + Propionate (n-C3:0) => AMP + Propanoyl-CoA + Diphosphate in the cytosol. Acetyl-CoA synthase (propionate) (EC 6.2.1.17), no gene assigned.
- ATP + Bicarbonate + Propanoyl-CoA => ADP + H+ + (S)-Methylmalonyl-CoA + Phosphate in the cytosol. Propionyl-CoA carboxylase (EC 6.4.1.3), no gene assigned.

Thiamine metabolism
- 5-amino-1-(5-phospho-D-ribosyl)imidazole + 2 H+ => 4-Amino-5-hydroxymethyl-2-methylpyrimidine + Glycolaldehyde + Phosphate in the cytosol. 4 amino 5 hydroxymethyl 2 methylpyrimidine synthetase, encoded by WP_040483523.1.

IMP Biosynthesis
- 5-amino-1-(5-phospho-D-ribosyl)imidazole + CO2 <=> 5-amino-1-(5-phospho-D-ribosyl)imidazole-4-carboxylate + H+ in the cytosol. Phosphoribosylaminoimidazole carboxylase (EC 4.1.1.21), encoded by WP_023064189.1 and WP_023067573.1.

Glycerolipid metabolism
- D-Glyceraldehyde + H+ + NADPH => Glycerol + NADP+ in the cytosol. Alcohol dehydrogenase  glycerol  NADP (EC 1.1.1.72), encoded by WP_023068281.1.
- D-Glyceraldehyde + H2O + NAD+ => (R)-Glycerate + 2 H+ + NADH in the cytosol. D-Glyceraldehyde dehydrogenase (EC 1.2.1.3), encoded by WP_023067898.1 or WP_023069382.1.

Redox Metabolism
- Hydrogen peroxide + Methanol => Formaldehyde + 2 H2O in the cytosol. Peroxidase (multiple substrates) (EC 1.11.1.7), no gene assigned.
- Formaldehyde + H2O + NAD+ => Formate + 2 H+ + NADH in the cytosol. Aldehyde dehydrogenase  formaldehyde  NAD (EC 1.2.1.46), encoded by WP_023064396.1 or WP_023069382.1.

Tryptophan metabolism
- H2O + NAD+ + Indole 3 acetaldehyde => 2 H+ + NADH + Indole 3 acetate in the cytosol. Aldehyde dehydrogenase (indole-3-acetaldehyde, NAD) (EC 1.2.1.3), encoded by WP_023067898.1.
- 2-Oxoglutarate + L-Tryptophan <=> L-Glutamate + Indolepyruvate in the cytosol. Tryptophan transaminase (EC 2.6.1.27), encoded by WP_023065100.1 or WP_023069290.1.

beta-Alanine metabolism
- Beta-Alanine + Pyruvate <=> L-Alanine + Malonate semialdehyde in the cytosol. B alanine pyruvate aminotransferase (EC 2.6.1.18), no gene assigned.

Urea cycle/amino group metabolism
- L-Arginine + H2O => Ornithine + Urea in the cytosol. Arginase (EC 3.5.3.1), encoded by WP_023069698.1.

ATP-driven transport
- ATP [cytosol] + H2O [cytosol] + L-Asparagine [extracellular space] => ADP [cytosol] + L-Asparagine [cytosol] + H+ [cytosol] + Phosphate [cytosol]. L-asparagine transport via ABC system, no gene assigned.

Glycine, serine and threonine metabolism
- Betaine aldehyde + H2O + NAD+ => Glycine betaine + 2 H+ + NADH in the cytosol. Betaine-aldehyde dehydrogenase (EC 1.2.1.8), encoded by WP_023065707.1.
- NAD+ + Dihydrolipoyl carrier protein LarG => H+ + NADH + Lipoyl carrier protein LarG in the cytosol. Dihydrolipoamide dehydrogenase, no gene assigned.

Alternate Carbon and Nitrogen source, Amines and Polyamines Metabolism
- Betaine aldehyde + H2O + NADP+ => Glycine betaine + 2 H+ + NADPH in the cytosol. Betaine-aldehyde dehydrogenase (EC 1.2.1.8), encoded by WP_023065707.1.

Other Amino Acid Metabolism
- Choline + NAD+ => Betaine aldehyde + H+ + NADH in the cytosol. Choline dehydrogenase (EC 1.1.1.1), encoded by WP_023064513.1 or WP_023067004.1 or WP_023067825.1 or WP_023068380.1.
- L-Alanine + Reduced glutathione => Cys-Gly + 5 L Glutamyl L alanine in the cytosol. G glutamyltransferase (EC 2.3.2.2), encoded by WP_023064629.1.

Nucleotide Metabolism
- CMP + H+ + H2O => Ammonium + UMP in the cytosol. CMP deaminase (EC 3.5.4.12), encoded by WP_023066537.1.
- ATP + Ammonium + UTP => ADP + CTP + 2 H+ + Phosphate in the cytosol. CTP synthase  NH3 (EC 6.3.4.2), encoded by WP_023069397.1.

cyanophycin metabolism
- 2 H2O + Cyanophycin (multi-Larginyl-poli [L--aspartic acid]) polimer (n+2) => L-Arginine + L-Aspartate + Cyanophycin (multi-Larginyl-poli [L--aspartic acid]) polimer (n) in the cytosol. Cyanophycinase, encoded by WP_023069757.1.
- L-Arginine + L-Aspartate + 2 ATP + Cyanophycin (multi-Larginyl-poli [L--aspartic acid]) polimer (n) => 2 ADP + 2 H+ + 2 Phosphate + Cyanophycin (multi-Larginyl-poli [L--aspartic acid]) polimer (n+2) in the cytosol. Cyanophycin sinthetase, encoded by WP_040484750.1.

Folate biosynthesis
- Dihydroneopterin => Glycolaldehyde + 2 Amino 4 hydroxy 6 hydroxymethyl 7 8 dihydropteridine in the cytosol. Dihydroneopterin aldolase, encoded by WP_023066274.1.
- Chorismate + Ammonium => 4-amino-4-deoxychorismate + H2O in the cytosol. PABB (EC 2.6.1.85), no gene assigned.

Polyprenyl Metabolism
- Farnesyl diphosphate + 7 Isopentenyl diphosphate => 7 Diphosphate + All trans Decaprenyl diphosphate in the cytosol. Decaprenyl synthase (EC 2.5.1.91), encoded by WP_023066916.1.
- Isopentenyl diphosphate + All trans Decaprenyl diphosphate => Diphosphate + Undecaprenyl diphosphate in the cytosol. Undecaprenyl-diphosphate synthase, encoded by WP_023066916.1.

Pyrimidine catabolism
- 5,6-dihydrouracil + NADP+ <=> H+ + NADPH + Uracil in the cytosol. Dihydrouracil dehydrogenase (NADP) (EC 1.3.1.2), encoded by WP_023067975.1.

Fatty Acid Degradation
- ATP + CoA + Tetradecanoate (n-C14:0) => AMP + Diphosphate + Tetradecanoyl-CoA (n-C14:0CoA) in the cytosol. Fatty acid  CoA ligase  tetradecanoate, encoded by WP_023069135.1 or WP_023069367.1.

Methane metabolism
- Formate + NAD+ => CO2 + NADH in the cytosol. Formate dehydrogenase (EC 1.2.1.2), encoded by WP_023064749.1 and WP_040483541.1.

Phosphate and sulfur
- O2 + Flavin mononucleotide reduced + Hexanesulfonate => FMN + H+ + H2O + Sulfite + Hexanal in the cytosol. FMN dependent monooxygenase  hexanesulfonate, no gene assigned.
- O2 + Taurine + Flavin mononucleotide reduced => FMN + H+ + H2O + Sulfite + Aminoacetaldehyde in the cytosol. FMN dependent monooxygenase  taurine, no gene assigned.

Glyoxylate Metabolism
- 2 Glyoxylate + H+ => 2-Hydroxy-3-oxopropanoate + CO2 in the cytosol. Glyoxalate carboligase (EC 4.1.1.47), encoded by WP_023064505.1 and WP_023066701.1 and WP_040484705.1.
- ATP + (R)-Glycerate => 3-Phospho-D-glycerate + ADP + H+ in the cytosol. Glycerate kinase (EC 2.7.1.31), encoded by WP_023066353.1.

Glutathione metabolism
- Reduced glutathione + H2O => Cys-Gly + L-Glutamate in the cytosol. Glutathione hydralase (periplasmic) (EC 3.4.19, 3.4.19.13), encoded by WP_023066814.1.
- ATP + 2 H2O + 5-Oxoproline => ADP + L-Glutamate + H+ + Phosphate in the cytosol. 5-Oxoproline amidohydrolase (ATP-hydrolysing) (ir) (EC 3.5.2.9), encoded by WP_023065141.1.

Hydrogen production
- H2 + NADP+ => H+ + NADPH in the cytosol. Bidirectional [NiFe] Hydrogenase (EC 1.12.1.5), encoded by WP_023067970.1 and WP_023067976.1 and WP_023067979.1 and WP_023067988.1 and WP_023067990.1.

Nitrite metabolism
- 2 H+ + NADH + Hydroxylamine => H2O + NAD+ + Ammonium in the cytosol. Hydroxylamine reductase (EC 1.7.99.1), encoded by WP_023067978.1.

Putative Transporters
- 3-hydroxycinnamic acid [extracellular space] + H+ [extracellular space] <=> 3-hydroxycinnamic acid [cytosol] + H+ [cytosol]. 3-hydroxycinnamic acid transport via proton symport, reversible, encoded by WP_023066415.1.
- 3-(3-hydroxy-phenyl)propionate [extracellular space] + H+ [extracellular space] <=> 3-(3-hydroxy-phenyl)propionate [cytosol] + H+ [cytosol]. 3-(3-hydroxyphenyl)propionate transport via proton symport, reversible, encoded by WP_023066415.1.

Glycine, serine, alanine, and threonine metabolism
- L-Homoserine + NAD+ <=> L-Aspartate 4-semialdehyde + H+ + NADH in the cytosol. HSDx (EC 1.1.1.3), encoded by WP_023065403.1.

Energy Metabolism
- 3 H+ + NADH + Ferredoxin (reduced form 4:2) => 2 H2 + NAD+ + Ferredoxin (oxidized form 4:2) in the cytosol. Ferredoxin NADH linked hydrogenase, no gene assigned.

Citrate cycle (TCA cycle)
- Isocitrate + NAD+ <=> 2-Oxoglutarate + CO2 + NADH in the cytosol. Isocitrate dehydrogenase (NAD) (EC 1.1.1.41), encoded by WP_023064100.1.

Anaplerotic Pathway
- Menaquinol 8 + 2 Pyruvate + Dihydrolipoyl carrier protein LarG <=> 2 D-Lactate + Menaquinone 8 + Lipoyl carrier protein LarG in the cytosol. Lactate dehydrogenase, no gene assigned.

Starch and sucrose metabolism
- H2O + Maltose => 2 D-Glucose in the cytosol. Alpha glucosidase (EC 3.2.1.20), encoded by WP_023068707.1.

Photosynthesis
- H+ + NADPH + 0.5 O2 => H2O + NADP+ in the cytosol. Mehler reaction (EC 1.6.3.2), encoded by WP_023064279.1 or WP_023064346.1.
- Succinate [cytosol] + Plastoquinone [periplasm] => Fumarate [cytosol] + Plastoquinol [periplasm]. Succinate dehydrogenase (periplasm), encoded by WP_023066668.1 and WP_023067993.1.

Inositol phosphate metabolism
- D-Glucose 6-phosphate => 1D-myo-Inositol 1-phosphate in the cytosol. Myo Inositol 1 phosphate synthase (EC 5.5.1.4), encoded by WP_040484705.1.

1 2 Propanediol Catabolism
- CoA + NAD+ + Propanal <=> H+ + NADH + Propanoyl-CoA in the cytosol. Methylmalonate-semialdehyde dehydrogenase (propanol) (EC 1.2.1.87), no gene assigned.

Mannitol Metabolism
- NAD+ + D-Mannitol => D-Fructose + H+ + NADH in the cytosol. Mannitol dehydrogenase (fructose) (EC 1.1.1.67), encoded by WP_023068006.1.
- NAD+ + D-Mannitol <=> H+ + D-Mannose + NADH in the cytosol. Mannitol dehydrogenase (EC 1.1.1.255), encoded by WP_023068006.1.

NAD Metabolism
- ATP + Deamino-NAD+ + L-Glutamine + H2O => AMP + L-Glutamate + H+ + NAD+ + Diphosphate in the cytosol. Nicotinate-mononucleotide adenylyltransferase (EC 6.3.5.1), encoded by WP_023068876.1.
- Phosphate + N Ribosylnicotinamide C11H15N2O5 <=> H+ + Nicotinamide + Alpha-D-Ribose 1-phosphate in the cytosol. Purine nucleoside phosphorylase (EC 2.4.2.1), no gene assigned.

Nicotinate and nicotinamide metabolism
- H+ + Nicotinate + 5-Phospho-alpha-D-ribose 1-diphosphate => Nicotinate D-ribonucleotide + Diphosphate in the cytosol. NAPRTase (EC 2.4.2.11), encoded by WP_040484448.1.

Other
- H+ + Ammonia <=> Ammonium in the cytosol. Ammomnium proton dissociation, spontaneous (no gene).

Biomass and maintenance functions
- ATP + H2O => ADP + H+ + Phosphate in the cytosol. Nucleoside-triphosphatase (ATP) (EC 3.6.4.9), encoded by WP_023066409.1 or WP_040484213.1 or WP_052001839.1.
- ATP + H2O => ADP + H+ + Phosphate in the cytosol. ATP maintenance requirement (EC 3.6.1.15, 3.6.1.3, 3.6.1.5), spontaneous (no gene).

Nitrate Reduction Pathway
- 5 H+ + Nitrite + 2 Ferredoxin (reduced form 4:2) => H2O + 2 Ferredoxin (oxidized form 4:2) + Hydroxylamine in the cytosol. Nitrite Reductase (hydroxylamine forming), no gene assigned.

Photorespiration/Glyoxylate Degredation
- H+ + Oxalate => CO2 + Formate in the cytosol. Oxalate decarboxylase (EC 4.1.1.2), encoded by WP_023067755.1.

Gluconeogenesis
- H+ + Pyruvate + Lipoamide => CO2 + S-Acetyldihydrolipoamide in the cytosol. Pyruvate dehydrogenase (lipoamide) (EC 1.2.4.1), encoded by WP_023068209.1.
- CoA + S-Acetyldihydrolipoamide <=> Acetyl-CoA + Dihydrolipoamide in the cytosol. Pyruvate dehydrogenase (dihydrolipoamide) reversible (EC 2.3.1.12), encoded by WP_040484256.1.

TCA cycle
- NAD+ + Dihydrolipoamide => H+ + NADH + Lipoamide in the cytosol. Pyruvate dehydrogenase (dihydrolipoamide dehydrogenase) reversible (EC 1.8.1.4), encoded by WP_023066120.1 or WP_023067387.1 or WP_052001767.1.

Respiration
- ATP + Diphosphate => ADP + Inorganic triphosphate in the cytosol. Polyphosphate kinase, encoded by WP_023067589.1 or WP_023068867.1.
- ATP + Phosphate => ADP + Diphosphate in the cytosol. Polyphosphate kinase, encoded by WP_023067589.1.

Calvin cycle/Pentose phosphate pathway
- ATP + D-Ribulose 5-phosphate => ADP + H+ + D-Ribulose 1,5-bisphosphate in the cytosol. Phosphoribulokinase (EC 2.7.1.19), encoded by WP_023065306.1.

Carbon fixation
- O2 + D-Ribulose 1,5-bisphosphate => 2-Phosphoglycolate + 3-Phospho-D-glycerate + 2 H+ in the cytosol. Ribulose-bisphosphate carboxylase (EC 4.1.1.39), encoded by WP_009785551.1 and WP_023064797.1.

Nucleotides
- ATP + H+ + Sulfate => Adenosine 5'-phosphosulfate + Diphosphate in the cytosol. Sulfate adenylyltransferase (EC 2.7.7.4), encoded by WP_023069755.1.

PEP-dependent transporter
- Phosphoenolpyruvate [cytosol] + D-Sorbitol [extracellular space] => Pyruvate [cytosol] + D-Sorbitol 6-phosphate [cytosol]. D-sorbitol transport via PEP:Pyr PTS, no gene assigned.

Secondary transporters
- H+ [extracellular space] + D-Sorbitol [extracellular space] => H+ [cytosol] + D-Sorbitol [cytosol]. D sorbitol transport in via proton symport, no gene assigned.

Glycogen and sucrose metabolism
- D-Fructose 6-phosphate + UDPglucose => H+ + Sucrose 6-phosphate + UDP in the cytosol. Sucrose phosphate synthase (EC 2.4.1.14), encoded by WP_023064671.1.

Sulfur Cysteine and methionine metabolism
- 8 H+ + Sulfite + 6 Reduced ferredoxin => 3 H2O + Hydrogen sulfide + 6 Oxidized ferredoxin in the cytosol. Ferredoxin-sulfite reductase (EC 1.8.7.1), encoded by WP_023067876.1.

Cofactor and Prosthetic Group Metabolism
- Hydrogen peroxide + Reduced thioredoxin => 2 H2O + Oxidized thioredoxin in the cytosol. Hydrogen peroxide reductase (thioredoxin) (EC 1.11.1.16), encoded by (WP_009784683.1 and WP_023067903.1) or (WP_023064255.1 and WP_023066290.1) or (WP_023065713.1 and WP_023066290.1).

Aminosugar metabolism
- H2O + UDP-N-acetyl-D-glucosamine => N-Acetyl-D-mannosamine + H+ + UDP in the cytosol. UDP-N-acetyl-D-glucosamine 2-epimerase (Hydrolysis) (EC 5.1.3.7), encoded by WP_023069244.1.

UREA CYCLE
- 2 H+ + H2O + Urea => CO2 + 2 Ammonium in the cytosol. Urease (EC 3.5.1.5), encoded by WP_023066527.1 and WP_023066544.1 and WP_023066547.1 and WP_023066563.1 and WP_023066592.1 and WP_023066596.1 and WP_040484014.1.